A KEGG organism pathway
Organism: Cupriavidus campinensis (Prokaryotes > Bacteria > Betaproteobacteria > Cupriavidus)
The steps and any description are KEGG's general ones. This genome's genes are matched to them by orthology.

[Reaction sequence 1 (genes listed for only part of it)]
(1) L-Aspartate => 4-Phospho-L-aspartate. ATP + L-Aspartate <=> ADP + 4-Phospho-L-aspartate (R00480, EC 2.7.2.4). Catalysed by aspartate kinase: M5D45_05420.
(2) 4-Phospho-L-aspartate => L-Aspartate 4-semialdehyde. L-Aspartate 4-semialdehyde + Orthophosphate + NADP+ <=> 4-Phospho-L-aspartate + NADPH + H+ (R02291, EC 1.2.1.11). Catalysed by aspartate-semialdehyde dehydrogenase: asd (M5D45_11535).
(3) L-Aspartate 4-semialdehyde <=> L-Homoserine. L-Homoserine + NAD+ <=> L-Aspartate 4-semialdehyde + NADH + H+ (R01773, EC 1.1.1.3). Catalysed by homoserine dehydrogenase: M5D45_09210. Alternatively: L-Homoserine + NADP+ <=> L-Aspartate 4-semialdehyde + NADPH + H+ (R01775, EC 1.1.1.3). Catalysed by homoserine dehydrogenase: M5D45_09210.
(4) L-Homoserine <=> O-Succinyl-L-homoserine. Succinyl-CoA + L-Homoserine <=> CoA + O-Succinyl-L-homoserine (R01777, EC 2.3.1.46). Catalysed by homoserine O-acetyltransferase/O-succinyltransferase: M5D45_00855.
(5) O-Succinyl-L-homoserine => L-Cystathionine. Reaction R03260. No gene is listed for this step.
(6) From the product of step 3: L-Homoserine => O-Phospho-L-homoserine. Reaction R01771. No gene is listed for this step.
(7) O-Phospho-L-homoserine => L-Cystathionine. Reaction R13363. No gene is listed for this step.
(8) L-Cystathionine => L-Homocysteine. L-Cystathionine + H2O <=> L-Homocysteine + Ammonia + Pyruvate (R01286, EC 4.4.1.13). Catalysed by cysteine-S-conjugate beta-lyase: M5D45_06290, metC (M5D45_19925); cysteine-S-conjugate beta-lyase: M5D45_24690.
(9) L-Homocysteine => L-Methionine. 5-Methyltetrahydrofolate + L-Homocysteine <=> Tetrahydrofolate + L-Methionine (R00946, EC 2.1.1.13). Catalysed by 5-methyltetrahydrofolate--homocysteine methyltransferase: M5D45_00535, metH (M5D45_00540). Alternatively: 5-Methyltetrahydropteroyltri-L-glutamate + L-Homocysteine <=> Tetrahydropteroyltri-L-glutamate + L-Methionine (R04405, EC 2.1.1.14). Catalysed by 5-methyltetrahydropteroyltriglutamate--homocysteine methyltransferase: metE (M5D45_22780).

[Reaction sequence 2 (genes listed for only part of it)]
(1) L-Methionine => S-Adenosyl-L-methionine. Orthophosphate + Diphosphate + S-Adenosyl-L-methionine <=> ATP + L-Methionine + H2O (R00177, EC 2.5.1.6). Catalysed by S-adenosylmethionine synthetase: metK (M5D45_00930).
(2) S-Adenosyl-L-methionine => S-Adenosyl-L-homocysteine. S-Adenosyl-L-methionine + DNA cytosine <=> S-Adenosyl-L-homocysteine + 5-Methylcytosine in DNA (R04858, EC 2.1.1.37). Catalysed by DNA (cytosine-5)-methyltransferase 1: M5D45_09645.
(3) S-Adenosyl-L-homocysteine => L-Homocysteine. S-Adenosyl-L-homocysteine + H2O <=> Adenosine + L-Homocysteine (R00192, EC 3.13.2.1). Catalysed by adenosylhomocysteinase: ahcY (M5D45_01020).
(4) L-Serine + L-Homocysteine => L-Cystathionine. Reaction R01290. No gene is listed for this step.

[Further reactions]
S-Adenosylmethioninamine => 5'-Methylthioadenosine. S-Adenosylmethioninamine + Putrescine <=> 5'-Methylthioadenosine + Spermidine (R01920, EC 2.5.1.16). Catalysed by spermidine synthase: M5D45_14295.
5'-Methylthioadenosine => 5-Methylthio-D-ribose. 5'-Methylthioadenosine + H2O <=> Adenine + 5-Methylthio-D-ribose (R01401, EC 3.2.2.9). Catalysed by adenosylhomocysteine nucleosidase: M5D45_15025.
5'-Methylthioadenosine => S-Methyl-5-thio-D-ribose 1-phosphate. 5'-Methylthioadenosine + Orthophosphate <=> Adenine + S-Methyl-5-thio-D-ribose 1-phosphate (R01402, EC 2.4.2.28). Catalysed by purine-nucleoside/S-methyl-5'-thioadenosine phosphorylase / adenosine deaminase: pgeF (M5D45_06245).
4-Methylthio-2-oxobutanoic acid => L-Methionine. 4-Methylthio-2-oxobutanoic acid + L-Glutamate <=> L-Methionine + 2-Oxoglutarate (R07396, EC 2.6.1.57). Catalysed by aromatic-amino-acid transaminase: M5D45_05045, M5D45_26050.
S-Adenosyl-L-homocysteine => S-Ribosyl-L-homocysteine. S-Adenosyl-L-homocysteine + H2O <=> S-Ribosyl-L-homocysteine + Adenine (R00194, EC 3.2.2.9). Catalysed by adenosylhomocysteine nucleosidase: M5D45_15025.
L-Serine <=> O-Acetyl-L-serine. L-Serine + Acetyl-CoA <=> O-Acetyl-L-serine + CoA (R00586, EC 2.3.1.30). Catalysed by serine O-acetyltransferase: cysE (M5D45_05375), M5D45_19475.
Methanethiol => L-Methionine. O-Acetyl-L-homoserine + Methanethiol <=> L-Methionine + Acetate (R00651, EC 2.5.1.49). Catalysed by O-acetylhomoserine (thiol)-lyase: M5D45_05760.
L-Homoserine => O-Acetyl-L-homoserine. Acetyl-CoA + L-Homoserine <=> CoA + O-Acetyl-L-homoserine (R01776, EC 2.3.1.31). Catalysed by homoserine O-acetyltransferase/O-succinyltransferase: M5D45_00855.
O-Acetyl-L-homoserine => L-Homocysteine. O-Acetyl-L-homoserine + Hydrogen sulfide <=> L-Homocysteine + Acetate (R01287, EC 2.5.1.49). Catalysed by O-acetylhomoserine (thiol)-lyase: M5D45_05760.
O-Acetyl-L-homoserine => L-Homocysteine. O-Acetyl-L-homoserine + Thiosulfate + Thioredoxin + H+ <=> L-Homocysteine + Sulfite + Thioredoxin disulfide + Acetate (R02026). Catalysed by O-acetylhomoserine (thiol)-lyase: M5D45_05760.
2-Oxobutanoate <=> (S)-2-Aminobutanoate. (S)-2-Aminobutanoate + 2-Oxoglutarate <=> 2-Oxobutanoate + L-Glutamate (R10991, EC 2.6.1.42). Catalysed by branched-chain amino acid aminotransferase: M5D45_02695.
(S)-2-Aminobutanoate => gamma-L-Glutamyl-L-2-aminobutyrate. ATP + L-Glutamate + (S)-2-Aminobutanoate <=> ADP + Orthophosphate + gamma-L-Glutamyl-L-2-aminobutyrate (R10993, EC 6.3.2.2). Catalysed by glutamate---cysteine ligase: gshA (M5D45_01385).
O-Succinyl-L-homoserine => L-Homocysteine. O-Succinyl-L-homoserine + Hydrogen sulfide <=> L-Homocysteine + Succinate (R01288, EC 2.5.1.-). Catalysed by O-succinylhomoserine sulfhydrylase: M5D45_11475.
L-Cysteine <=> Pyruvate. L-Cysteine + H2O <=> Hydrogen sulfide + Pyruvate + Ammonia (R00782, EC 4.4.1.13). Catalysed by cysteine-S-conjugate beta-lyase: M5D45_06290, metC; cysteine-S-conjugate beta-lyase: M5D45_24690.
3-Sulfino-L-alanine <=> L-Alanine + Sulfur dioxide (R00863, EC 4.1.1.12). Catalysed by aspartate 4-decarboxylase: M5D45_13465, M5D45_13595.
3-Sulfino-L-alanine => 3-Sulfinylpyruvate. 3-Sulfino-L-alanine + 2-Oxoglutarate <=> 3-Sulfinylpyruvate + L-Glutamate (R02619, EC 2.6.1.1). Catalysed by aspartate aminotransferase: M5D45_20160.
Mercaptopyruvate => 3-Mercaptolactate. 3-Mercaptolactate + NAD+ <=> Mercaptopyruvate + NADH + H+ (R03104, EC 1.1.1.27). Catalysed by L-lactate dehydrogenase: M5D45_03030.
Mercaptopyruvate => Pyruvate. Mercaptopyruvate + Thioredoxin <=> Hydrogen sulfide + Pyruvate + Thioredoxin disulfide (R03105, EC 2.8.1.2). Catalysed by thiosulfate/3-mercaptopyruvate sulfurtransferase: M5D45_12130.
L-Cysteine <=> Mercaptopyruvate. L-Cysteine + 2-Oxoglutarate <=> Mercaptopyruvate + Glutamate (R00896, EC 2.6.1.1). Catalysed by aspartate aminotransferase: M5D45_20160.
L-Cysteate <=> 3-Sulfopyruvate. L-Cysteate + 2-Oxoglutarate <=> 3-Sulfopyruvate + L-Glutamate (R02433, EC 2.6.1.1). Catalysed by aspartate aminotransferase: M5D45_20160.
L-Cysteate => HSO3- + Pyruvate. L-Cysteate + H2O <=> Pyruvate + HSO3- + Ammonia (R07634, EC 4.4.1.25). Catalysed by L-cysteate sulfo-lyase: M5D45_24730.
L-Cystine => Thiocysteine. L-Cystine + H2O <=> Pyruvate + Ammonia + Thiocysteine (R02408, EC 4.4.1.13). Catalysed by cysteine-S-conjugate beta-lyase: M5D45_06290, metC; cysteine-S-conjugate beta-lyase: M5D45_24690.
L-Serine => Dehydroalanine. L-Serine <=> Dehydroalanine + H2O (R00590, EC 4.3.1.17). Catalysed by L-serine dehydratase: M5D45_17005.
O-Phospho-L-serine <=> 3-Phosphonooxypyruvate. O-Phospho-L-serine + 2-Oxoglutarate <=> 3-Phosphonooxypyruvate + L-Glutamate (R04173, EC 2.6.1.52). Catalysed by phosphoserine aminotransferase: serC (M5D45_03555).
3-Phosphonooxypyruvate <=> 3-Phospho-D-glycerate. 3-Phospho-D-glycerate + NAD+ <=> 3-Phosphonooxypyruvate + NADH + H+ (R01513, EC 1.1.1.95). Catalysed by D-3-phosphoglycerate dehydrogenase / 2-oxoglutarate reductase: M5D45_17545, M5D45_19290, serA (M5D45_22925).
O-Acetyl-L-serine => S-Sulfo-L-cysteine. O-Acetyl-L-serine + Thiosulfate <=> S-Sulfo-L-cysteine + Acetate (R03132, EC 2.5.1.144). Catalysed by S-sulfo-L-cysteine synthase (O-acetyl-L-serine-dependent): cysM (M5D45_03635).
L-Methionine S-oxide => L-Methionine. L-Methionine + Thioredoxin disulfide + H2O <=> L-Methionine S-oxide + Thioredoxin (R02025, EC 1.8.4.14). Catalysed by L-methionine (R)-S-oxide reductase: M5D45_25625.
(2R)-3-Sulfolactate <=> 3-Sulfopyruvate. (2R)-3-Sulfolactate + NAD+ <=> 3-Sulfopyruvate + NADH + H+ (R07136, EC 1.1.1.37). Catalysed by malate dehydrogenase: M5D45_11640.
D-Cysteate + H2O <=> Pyruvate + HSO3- + Ammonia (R13759). Catalysed by L-cysteate sulfo-lyase: M5D45_24730.

This pathway is Cysteine and methionine metabolism - Cupriavidus campinensis.
KEGG pathway ccam00270
Class: Metabolism > Amino acid metabolism
